TCA cycle in Staphylococcus haemolyticus JCSC1435

Genome GCF_000009865.1 (Bacilli); 11 of 16 orthologous groups present.

- GltA, Citrate synthase (COG0372; EC 2.3.3.16): SH_RS06020 (WP_011275529.1, 372 aa)
  oxaloacetate + acetyl-CoA + H2O = citrate + CoA + H(+)
- AcnA, Aconitase A (COG1048; EC 4.2.1.3): SH_RS07575 (WP_011275849.1, 901 aa)
  citrate = D-threo-isocitrate
- Icd, Isocitrate dehydrogenase (COG0538; EC 1.1.1.42): SH_RS06025 (WP_011275530.1, 422 aa)
  D-threo-isocitrate + NADP(+) = 2-oxoglutarate + CO2 + NADPH
- LeuB, Isocitrate dehydrogenase (COG0473; EC 1.1.1.42): SH_RS04635 (WP_011275283.1, 346 aa)
  D-threo-isocitrate + NADP(+) = 2-oxoglutarate + CO2 + NADPH
- SucA, 2-oxoglutarate dehydrogenase complex, dehydrogenase (E1) component (COG0567; EC 1.2.4.2): SH_RS07270 (WP_011275787.1, 934 aa)
  N(6)-[(R)-lipoyl]-L-lysyl-[protein] + 2-oxoglutarate + H(+) = N(6)-[(R)-S(8)-succinyldihydrolipoyl]-L-lysyl-[protein] + CO2
- SucD, Succinyl-CoA synthetase, alpha subunit (COG0074; EC 6.2.1.5): SH_RS08120 (WP_011275953.1, 301 aa)
  succinate + ATP + CoA = succinyl-CoA + ADP + phosphate
- SucC, Succinyl-CoA synthetase, beta subunit (COG0045; EC 6.2.1.5): SH_RS08125 (WP_011275954.1, 388 aa)
  succinate + ATP + CoA = succinyl-CoA + ADP + phosphate
- SdhA, Succinate dehydrogenase, flavoprotein subunit (COG1053; EC 1.3.5.1): SH_RS08840 (WP_011276090.1, 588 aa)
  a quinone + succinate = fumarate + a quinol
- SdhB/FrdB, Succinate dehydrogenase, Fe-S protein subunit (COG0479; EC 1.3.5.1): SH_RS08835 (WP_011276089.1, 282 aa)
  a quinone + succinate = fumarate + a quinol
- FumC, Fumarase hydratase, class II (COG0114; EC 4.2.1.2): SH_RS05395 (WP_011275412.1, 461 aa)
  (S)-malate = fumarate + H2O
- Mdh, Malate dehydrogenase (COG0039; EC 1.1.1.37): SH_RS02420 (WP_011274850.1, 318 aa)
  (S)-malate + NAD(+) = oxaloacetate + NADH + H(+)
Not found in this genome: AcnB (COG1049), IcdM (COG2838), TtdA (COG1951), FumA (COG1838), AllD (COG2055)
